Organism: Zoysia japonica ssp. nagirizaki
Source: MapMan bin assignment (PLAZA 5.0)

Genes assigned to this bin (2):
- Zjn_sc00002.1.g14670.1.sm.mkhc
- Zjn_sc00003.1.g12690.1.sm.mkhc

MapMan bin: Protein biosynthesis > aminoacyl-tRNA synthetase activities > cysteine-tRNA ligase
Identifier: 17.2.5
Parent bin: Protein biosynthesis > aminoacyl-tRNA synthetase activities
